DNA replication in Rhodococcus spongiicola

Class: Genetic information processing. Proteins placed by automatic annotation (unreviewed entries).

Member: ribonucleoside-diphosphate reductase (EC 1.17.4.1). Genes: nrdF (EF834_06520, A0A3S3BME1), nrdE (EF834_06515, A0A3S3E2X3), nrdF (EF834_11640, A0A438AU24)
  a 2'-deoxyribonucleoside 5'-diphosphate + [thioredoxin]-disulfide + H2O = a ribonucleoside 5'-diphosphate + [thioredoxin]-dithiol [RHEA:23252]
